16S rRNA modification in Aestuariibaculum lutulentum L182

Genome GCF_032926325.1 (Bacteroidota); 10 of 16 orthologous groups present.

- RsmA, 16S rRNA A1518 and A1519 N6-dimethyltransferase RsmA/KsgA/DIM1 (COG0030; EC 2.1.1.182): R1X58_RS07035 (WP_240572643.1, 266 aa)
- RsmB, 16S rRNA C967 or C1407 C5-methylase, RsmB/RsmF family (COG0144; EC 2.1.1.176): R1X58_RS10960 (WP_240572784.1, 404 aa)
- RsmD, 16S rRNA G966 N2-methylase RsmD (COG0742; EC 2.1.1.171): R1X58_RS13665 (WP_240573972.1, 181 aa)
- RsmE, 16S rRNA U1498 N3-methylase RsmE (COG1385; EC 2.1.1.193): R1X58_RS11530 (WP_240572890.1, 236 aa)
- RsmG, 16S rRNA G527 N7-methylase RsmG (COG0357; EC 2.1.1.170): R1X58_RS09705 (WP_240574716.1, 209 aa)
- RmsH, 16S rRNA C1402 N4-methylase RsmH (COG0275; EC 2.1.1.199): R1X58_RS09455 (WP_240574670.1, 298 aa)
- RsmI, 16S rRNA C1402 (ribose-2'-O) methylase RsmI (COG0313; EC 2.1.1.198): R1X58_RS00015 (WP_240573468.1, 218 aa), R1X58_RS06545 (WP_240572551.1, 224 aa)
- RimM, 16S rRNA maturation factor RimM (COG0806): R1X58_RS04215 (WP_240572105.1, 175 aa)
- RsuA, 16S rRNA U516 or 23S rRNA U2605 pseudouridylate synthase RsuA (COG1187; EC 5.4.99.19): R1X58_RS03380 (WP_240571943.1, 291 aa), R1X58_RS10065 (WP_240574884.1, 271 aa), R1X58_RS10665 (WP_240572729.1, 192 aa)
- YbeY, 16S rRNA maturation RNase YbeY (COG0319): R1X58_RS06025 (WP_240572455.1, 136 aa)
Not found in this genome: RsmC (COG2813), IMP4 (COG2136), Nop10 (COG2260), Tsr3 (COG2042), GAR1 (COG3277), RlmE (COG0293)
